Organism: Homo sapiens
Evidence: text mining, prediction, high-throughput screens or automatic expansion of pathway diagrams; not curated as such by hand

Text-mined or predicted regulation:
ESR1 (Estrogen receptor) regulates transcription of [this gene product] [HTRIdb, PAZAR, DoRothEA confidence D; PMID 18414489]
Transcription factors without a cited paper, each regulates transcription of [this gene product]: CEBPA, ETS1, FOS, FOXA1, GATA3, TFAP2C, VDR [PAZAR, DoRothEA confidence D]; E2F1 [ARACNe-GTEx, ENCODE-proximal, PAZAR, DoRothEA confidence D]; E2F4 [ENCODE-proximal, PAZAR, ReMap, DoRothEA confidence B]; FOXM1 [ARACNe-GTEx, ReMap, DoRothEA confidence C]; POU2F1 [ReMap, DoRothEA confidence D]

Target: UBE2T
Identifier: Q9NPD8
Protein name: Ubiquitin-conjugating enzyme E2 T